# Coenzyme metabolism > chlorophyll metabolism > chlorophyll catabolism > chlorophyll dephytylase (CLD)

Organism: Oropetium thomaeum
Source: MapMan bin assignment (PLAZA 5.0)

Genes assigned to this bin (1):
- Ot_Chr5_g05070

Identifier: 7.13.2.2
Parent bin: Coenzyme metabolism > chlorophyll metabolism > chlorophyll catabolism
